Murein Biosynthesis in Aeromicrobium choanae 9H 4
Subsystem of EMBL GEMs Aeromicrobium choanae 9H 4, a genome-scale metabolic model of Aeromicrobium choanae 9H 4. It holds 5 reactions and 3 genes.
The model file names no subsystems; reactions are grouped by the subsystem or pathway that their identifiers have in BiGG, VMH, KEGG or MetaCyc, so a group may be only a fragment of its pathway.

1. Murein polymerizing transglycosylase (MPTG)
   2 Undecaprenyl-diphospho-N-acetylmuramoyl-(N-acetylglucosamine)-L-ala-D-glu-meso-2,6-diaminopimeloyl-D-ala-D-ala [cytosol] -> 2 H+ [cytosol] + 2 Undecaprenyl diphosphate [cytosol] + Two linked disacharide pentapeptide murein units (uncrosslinked, middle of chain) [periplasm]
   Genes: WP_078699533.1

2. Murein crosslinking transpeptidase 1B:(A2pm->A2pm) (periplasm) (MCTP1Bpp)
   Two linked disacharide pentapeptide murein units (uncrosslinked, middle of chain) -> D-Alanyl-D-alanine + Two disacharide linked murein units, pentapeptide corsslinked tripeptide (A2pm->A2pm) (middle of chain)  (periplasm)
   Genes: WP_078699584.1

3. Murein L,D-carboxypeptidase (murein5px3p) (periplasm) (MLDCP3App), EC 3.4.17.13
   H2O + Two disacharide linked murein units, pentapeptide corsslinked tripeptide (A2pm->A2pm) (middle of chain) -> D-Alanyl-D-alanine + Two disacharide linked murein units, tripeptide crosslinked tripeptide (A2pm->A2pm) (middle of chain)  (periplasm)

4. Murein D,D-carboxypeptidase (murein5p5p) (periplasm) (MDDCP3pp), EC 3.4.16.4
   H2O + Two linked disacharide pentapeptide murein units (uncrosslinked, middle of chain) -> D-Alanine + Two linked disacharide pentapeptide and tetrapeptide murein units (uncrosslinked, middle of chain)  (periplasm)
   Genes: WP_078699932.1

5. Murein D,D-carboxypeptidase (murein5p4p) (periplasm) (MDDCP4pp), EC 3.4.16.4
   H2O + Two linked disacharide pentapeptide and tetrapeptide murein units (uncrosslinked, middle of chain) -> D-Alanine + Two linked disacharide tetrapeptide murein units (uncrosslinked, middle of chain)  (periplasm)
   Genes: WP_078699932.1

Genes: WP_078699584.1, WP_078699932.1, WP_078699533.1